Glutathione metabolism in Colwellia psychrerythraea

Class: Sulfur metabolism. Proteins placed by automatic annotation (unreviewed entries).

Member: gamma-glutamyltransferase (EC 2.3.2.2); glutathione gamma-glutamate hydrolase (EC 3.4.19.13). Genes: ND2E_2263 (A0A099KS10)
  an N-terminal (5-L-glutamyl)-[peptide] + an alpha-amino acid = 5-L-glutamyl amino acid + an N-terminal L-alpha-aminoacyl-[peptide] [RHEA:23904]
  an S-substituted glutathione + H2O = an S-substituted L-cysteinylglycine + L-glutamate [RHEA:59468]
  glutathione + H2O = L-cysteinylglycine + L-glutamate [RHEA:28807]
Member: glutathione gamma-glutamate hydrolase (EC 3.4.19.13); gamma-glutamyltransferase (EC 2.3.2.2). Genes: ND2E_1825 (A0A099KVQ7)
  glutathione + H2O = L-cysteinylglycine + L-glutamate [RHEA:28807]
  an N-terminal (5-L-glutamyl)-[peptide] + an alpha-amino acid = 5-L-glutamyl amino acid + an N-terminal L-alpha-aminoacyl-[peptide] [RHEA:23904]
  an S-substituted glutathione + H2O = an S-substituted L-cysteinylglycine + L-glutamate [RHEA:59468]
